Organism: Thermaerobacillus caldiproteolyticus. Proteins placed by automatic annotation (unreviewed entries).

Sub-pathway: chorismate from D-erythrose 4-phosphate and phosphoenolpyruvate
Step 2 of 7: 3-dehydroquinate synthase (EC 4.2.3.4). Genes: aroB (HNR31_001806, A0A7W0BYI9)
  7-phospho-2-dehydro-3-deoxy-D-arabino-heptonate = 3-dehydroquinate + phosphate [RHEA:21968]
Step 3 of 7: 3-dehydroquinate dehydratase (EC 4.2.1.10). Genes: aroQ (HNR31_000185, A0A7V9Z3R5)
  3-dehydroquinate = 3-dehydroshikimate + H2O [RHEA:21096]
Step 4 of 7: shikimate dehydrogenase (NADP(+)) (EC 1.1.1.25). Genes: aroE (HNR31_000309, A0A7V9Z3V3)
  shikimate + NADP(+) = 3-dehydroshikimate + NADPH + H(+) [RHEA:17737]
Step 5 of 7: shikimate kinase (EC 2.7.1.71). Genes: aroK (HNR31_001925, A0A7V9Z6U9)
  shikimate + ATP = 3-phosphoshikimate + ADP + H(+) [RHEA:13121]
Step 6 of 7: 3-phosphoshikimate 1-carboxyvinyltransferase (EC 2.5.1.19). Genes: aroA (HNR31_001816, A0A7V9Z6M5)
  3-phosphoshikimate + phosphoenolpyruvate = 5-O-(1-carboxyvinyl)-3-phosphoshikimate + phosphate [RHEA:21256]
Step 7 of 7: chorismate synthase (EC 4.2.3.5). Genes: aroC (HNR31_001805, A0A7V9Z6M2)
  5-O-(1-carboxyvinyl)-3-phosphoshikimate = chorismate + phosphate [RHEA:21020]

Pathway: chorismate biosynthesis (metabolic intermediate biosynthesis) in Thermaerobacillus caldiproteolyticus.
